Organism: Fervidibacillus albus MEBiC13591, genome GCF_026547225.1 (Bacilli); 14 of 46 orthologous groups of one pathway present.

- Cas3, CRISPR-Cas type I system-associated endonuclease/helicase Cas3 (COG1203): OE104_RS00170 (WP_275417618.1, 777 aa), OE104_RS11335 (WP_275416955.1, 239 aa)
- Csm5, CRISPR-Cas system type III CSM-effector complex subunit Csm5, RAMP superfamily Cas7 group (COG1332): OE104_RS00230 (WP_275417627.1, 378 aa)
- Csm3, CRISPR-Cas system type III CSM-effector complex subunit Csm3, RAMP superfamily Cas7 group (COG1337): OE104_RS00220 (WP_275417625.1, 267 aa)
- Cas2, CRISPR/Cas system-associated endoribonuclease Cas2 (COG1343): OE104_RS00185 (WP_275417620.1, 87 aa)
- Cas10, CRISPR/Cas system-associated protein Cas10, large subunit of type III CRISPR-Cas systems, contains HD superfamily nuclease domain (COG1353): OE104_RS00210 (WP_275417623.1, 824 aa)
- Csm2, CRISPR-Cas system type III CSM-effector complex small subunit Csm2 (COG1421): OE104_RS00215 (WP_275417624.1, 183 aa)
- Cas1, CRISPR-Cas system-associated integrase Cas1 (COG1518): OE104_RS00180 (WP_275417619.1, 335 aa), OE104_RS00305 (WP_275417642.1, 299 aa)
- Csm4, CRISPR-Cas system type III CSM-effector complex subunit Csm4, RAMP superfamily Cas5 group (COG1567): OE104_RS00225 (WP_275417626.1, 352 aa)
- Cas6, CRISPR/Cas system endoribonuclease Cas6, RAMP superfamily (COG1583): OE104_RS00150 (WP_275417614.1, 255 aa)
- Cas5, CRISPR/Cas system-associated protein Cas5, RAMP superfamily (COG1688): OE104_RS00165 (WP_275417617.1, 226 aa)
- Cas9, CRISPR-Cas system type-II protein Cas9 (COG3513): OE104_RS00300 (WP_275417641.1, 1062 aa)
- Cas7, CRISPR-Cas system type I effector complex subunit Cas7,  RAMP superfamily (COG3649): OE104_RS00160 (WP_275417616.1, 319 aa)
- Csm6, CRISPR-Cas system-associated protein Csm6, contains CARF domain (COG4006): OE104_RS00205 (WP_275417622.1, 295 aa)
- Cas8b1, CRISPR-Cas system type I-B effector complex large subunit Cas8b1 (COG5938): OE104_RS00155 (WP_275417615.1, 670 aa)
Not found in this genome: Cmr4 (COG1336), Cmr1 (COG1367), Cas4 (COG1468), Csx1 (COG1517), Cmr6 (COG1604), Cmr3 (COG1769), Cas7 (COG1857), Cas3 (COG2254), Cmr5 (COG3337), Csa3 (COG3415), Cas4 (COG4343), Cas6a (COG5551), Cas10d (COG5930), Cas12a (COG5931), Cas3f (COG5932), Cas5f (COG5933), Cas6e (COG5934), Cas6f (COG5935), Cas7f (COG5936), Cas8a4 (COG5937), Cas8b2 (COG5939), Cas8b3 (COG5940), Cas8c (COG5941), Cas8e (COG5942), Cas8f (COG5943), Cas8g1 (COG5944), Csb1gr7 (COG5945), Csb5gr5 (COG5946), Csc1gr5 (COG5947), Csc2gr7 (COG5948), Cse2gr11 (COG5949), Csx10gr5 (COG5950)

Pathway or system: CRISPR-Cas system.
